Pentose phosphate pathway in Nitratiruptor SB155-2

Genome GCF_000010325.1 (Campylobacterota); 4 of 8 orthologous groups present.

- Rpe, Ribulose-5-phosphate 3-epimerase (COG0036; EC 5.1.3.1): NIS_RS01750 (WP_012081697.1, 212 aa)
  D-ribulose 5-phosphate = D-xylulose 5-phosphate
- RpiB, Ribose 5-phosphate isomerase B (COG0698; EC 5.3.1.6): NIS_RS03880 (WP_012082085.1, 146 aa)
  aldehydo-D-ribose 5-phosphate = D-ribulose 5-phosphate
- TktA, Transketolase (COG0021; EC 2.2.1.1): NIS_RS01400 (WP_012081635.1, 646 aa)
  D-sedoheptulose 7-phosphate + D-glyceraldehyde 3-phosphate = aldehydo-D-ribose 5-phosphate + D-xylulose 5-phosphate
- TalB, Transaldolase (COG0176; EC 2.2.1.2): NIS_RS02060 (WP_012081759.1, 326 aa)
  D-sedoheptulose 7-phosphate + D-glyceraldehyde 3-phosphate = D-erythrose 4-phosphate + beta-D-fructose 6-phosphate
Not found in this genome: Zwf (COG0364), Pgl (COG0363), Gnd (COG0362), RpiA (COG0120)
